Phenylalanine, tyrosine and tryptophan biosynthesis - Arthrobacter caoxuetaonis
KEGG pathway acao00400
Organism: Arthrobacter caoxuetaonis (Prokaryotes > Bacteria > Actinomycetota > Arthrobacter)
The steps and any description are KEGG's general ones. This genome's genes are matched to them by orthology.
Class: Metabolism > Amino acid metabolism

## Shikimate pathway, phosphoenolpyruvate + erythrose-4P => chorismate (module M00022, complete in this genome)
(1) Phosphoenolpyruvate + D-Erythrose 4-phosphate => 2-Dehydro-3-deoxy-D-arabino-heptonate 7-phosphate. Phosphoenolpyruvate + D-Erythrose 4-phosphate + H2O <=> 2-Dehydro-3-deoxy-D-arabino-heptonate 7-phosphate + Orthophosphate (R01826, EC 2.5.1.54). Catalysed by 3-deoxy-7-phosphoheptulonate synthase: NF551_06685, NF551_13775.
(2) 2-Dehydro-3-deoxy-D-arabino-heptonate 7-phosphate => 3-Dehydroquinate. 2-Dehydro-3-deoxy-D-arabino-heptonate 7-phosphate <=> 3-Dehydroquinate + Orthophosphate (R03083, EC 4.2.3.4). Catalysed by 3-dehydroquinate synthase: aroB (NF551_09175).
(3) 3-Dehydroquinate <=> 3-Dehydroshikimate. 3-Dehydroquinate <=> 3-Dehydroshikimate + H2O (R03084, EC 4.2.1.10). Catalysed by 3-dehydroquinate dehydratase II: aroQ (NF551_13955).
(4) 3-Dehydroshikimate <=> Shikimate. Shikimate + NADP+ <=> 3-Dehydroshikimate + NADPH + H+ (R02413, EC 1.1.1.25). Catalysed by shikimate dehydrogenase: NF551_12505.
(5) Shikimate => Shikimate 3-phosphate. ATP + Shikimate <=> ADP + Shikimate 3-phosphate (R02412, EC 2.7.1.71). Catalysed by shikimate kinase: NF551_09180.
(6) Shikimate 3-phosphate <=> 5-O-(1-Carboxyvinyl)-3-phosphoshikimate. Phosphoenolpyruvate + Shikimate 3-phosphate <=> Orthophosphate + 5-O-(1-Carboxyvinyl)-3-phosphoshikimate (R03460, EC 2.5.1.19). Catalysed by 3-phosphoshikimate 1-carboxyvinyltransferase: aroA (NF551_11350).
(7) 5-O-(1-Carboxyvinyl)-3-phosphoshikimate => Chorismate. 5-O-(1-Carboxyvinyl)-3-phosphoshikimate <=> Chorismate + Orthophosphate (R01714, EC 4.2.3.5). Catalysed by chorismate synthase: aroC (NF551_09185).

## Tryptophan biosynthesis, chorismate => tryptophan (module M00023, partly present)
(1) Chorismate => Anthranilate. Chorismate + Ammonia <=> Anthranilate + Pyruvate + H2O (R00985, EC 4.1.3.27). Catalysed by anthranilate synthase component I: NF551_07690. Alternatively: Chorismate + L-Glutamine <=> Anthranilate + Pyruvate + L-Glutamate (R00986, EC 4.1.3.27). Catalysed by anthranilate synthase component I: NF551_07690.
(2) Anthranilate <=> N-(5-Phospho-D-ribosyl)anthranilate. N-(5-Phospho-D-ribosyl)anthranilate + Diphosphate <=> Anthranilate + 5-Phospho-alpha-D-ribose 1-diphosphate (R01073, EC 2.4.2.18). Catalysed by anthranilate phosphoribosyltransferase: trpD (NF551_08825).
(3) N-(5-Phospho-D-ribosyl)anthranilate <=> 1-(2-Carboxyphenylamino)-1-deoxy-D-ribulose 5-phosphate (R03509, EC 5.3.1.24). Catalysed by phosphoribosyl isomerase A: priA (NF551_06145).
(4) 1-(2-Carboxyphenylamino)-1-deoxy-D-ribulose 5-phosphate <=> Indoleglycerol phosphate. 1-(2-Carboxyphenylamino)-1-deoxy-D-ribulose 5-phosphate <=> Indoleglycerol phosphate + CO2 + H2O (R03508, EC 4.1.1.48). Catalysed by indole-3-glycerol phosphate synthase: trpC (NF551_07705).
(5) Indoleglycerol phosphate <=> L-Tryptophan. L-Serine + Indoleglycerol phosphate <=> L-Tryptophan + D-Glyceraldehyde 3-phosphate + H2O (R02722, EC 4.2.1.20). Catalysed by tryptophan synthase alpha chain: trpA (NF551_07715); tryptophan synthase beta chain: trpB (NF551_07710).

## Phenylalanine biosynthesis, chorismate => phenylpyruvate => phenylalanine (module M00024, partly present)
(1) Chorismate <=> Prephenate (R01715, EC 5.4.99.5). Catalysed by chorismate mutase: NF551_11800.
(2) Prephenate => Phenylpyruvate. Prephenate <=> Phenylpyruvate + H2O + CO2 (R01373, EC 4.2.1.51, 4.2.1.91). Catalysed by cyclohexadienyl dehydratase: NF551_02605; prephenate dehydratase: pheA (NF551_00395).
(3) Phenylpyruvate <=> L-Phenylalanine. L-Phenylalanine + 2-Oxoglutarate <=> Phenylpyruvate + L-Glutamate (R00694, EC 2.6.1.1, 2.6.1.9). Catalysed by aspartate aminotransferase: NF551_05920, NF551_12940; histidinol-phosphate aminotransferase: NF551_06125, NF551_15915.

## Tyrosine biosynthesis, chorismate => HPP => tyrosine (module M00025, partly present)
(1) Chorismate <=> Prephenate. Reaction R01715 (NF551_11800), as in step 1 of module M00024.
(2) Prephenate <=> 3-(4-Hydroxyphenyl)pyruvate. Prephenate + NAD+ <=> 3-(4-Hydroxyphenyl)pyruvate + CO2 + NADH + H+ (R01728, EC 1.3.1.12). Catalysed by prephenate dehydrogenase: NF551_06495.
(3) 3-(4-Hydroxyphenyl)pyruvate <=> L-Tyrosine. L-Tyrosine + 2-Oxoglutarate <=> 3-(4-Hydroxyphenyl)pyruvate + L-Glutamate (R00734, EC 2.6.1.1, 2.6.1.9). Catalysed by aspartate aminotransferase: NF551_05920, NF551_12940; histidinol-phosphate aminotransferase: NF551_06125, NF551_15915.

## Further reactions
- L-Arogenate => L-Phenylalanine. L-Arogenate <=> L-Phenylalanine + H2O + CO2 (R00691, EC 4.2.1.51, 4.2.1.91). Catalysed by cyclohexadienyl dehydratase: NF551_02605; prephenate dehydratase: pheA.
- 3-Dehydroshikimate => 3,4-Dihydroxybenzoate. 3-Dehydroshikimate <=> 3,4-Dihydroxybenzoate + H2O (R01627, EC 4.2.1.118). Catalysed by 3-dehydroshikimate dehydratase: NF551_08115.
- Shikimate <=> 3-Dehydroshikimate. Shikimate + NAD+ <=> 3-Dehydroshikimate + NADH + H+ (R06847, EC 1.1.1.24). Catalysed by quinate/shikimate dehydrogenase (NAD+): NF551_08110, NF551_14275.
- Indoleglycerol phosphate <=> Indole. Indoleglycerol phosphate <=> Indole + D-Glyceraldehyde 3-phosphate (R02340, EC 4.2.1.20). Catalysed by tryptophan synthase alpha chain: trpA; tryptophan synthase beta chain: trpB.
- Indole => L-Tryptophan. L-Serine + Indole <=> L-Tryptophan + H2O (R00674, EC 4.2.1.20). Catalysed by tryptophan synthase alpha chain: trpA; tryptophan synthase beta chain: trpB.
- Quinate <=> 3-Dehydroquinate. Quinate + NAD+ <=> 3-Dehydroquinate + NADH + H+ (R01872, EC 1.1.1.24). Catalysed by quinate/shikimate dehydrogenase (NAD+): NF551_08110, NF551_14275.

## Modules complete in this genome
- Shikimate pathway, phosphoenolpyruvate + erythrose-4P => chorismate (M00022)
